AGORA2 Brevibacillus agri BAB 2500: Vitamin B6 metabolism
Organism: Brevibacillus agri BAB 2500
7 reactions and 8 genes.

1. 4-Hydroxy-L-threonine synthase, EC 4.2.3.1
   H2O + O-Phospho-4-hydroxy-L-threonine => 4-Hydroxy-L-threonine + phosphate  (cytosol)
   Genes: g.25856.CDS.3601

2. Erythrose 4-phosphate dehydrogenase, EC 1.2.1.72
   D-Erythrose 4-phosphate + H2O + NAD+ <=> 4-Phospho-D-erythronate + 2 H+ + NADH  (cytosol)
   Genes: 1246477.3.235.peg or 1246477.3.4026.peg

3. Erythronate 4-phosphate (4per) dehydrogenase, EC 1.1.1.290
   4-Phospho-D-erythronate + NAD+ <=> H+ + NADH + 2-Oxo-3-hydroxy-4-phosphobutanoate  (cytosol)
   Genes: 1246477.3.346_4.peg or 1246477.3.5035_4.peg

4. Pyridoxine biosynthesis glutamine amidotransferase, EC 2.4.2.-
   Glyceraldehyde 3-phosphate + L-glutamine + D-ribulose 5-phosphate(2-) => L-glutamate + 3 H2O + H+ + phosphate + Pyridoxal 5-phosphate  (cytosol)
   Genes: 1246477.3.peg.3848

5. Pyridoxamine Kinase, EC 2.7.1.35
   ATP + Pyridoxamine => ADP + H+ + Pyridoxamine 5-phosphate  (cytosol)
   Genes: g.25856.CDS.3474

6. Pyridoxal Kinase, EC 2.7.1.35
   ATP + Pyridoxal => ADP + H+ + Pyridoxal 5-phosphate  (cytosol)
   Genes: 1246477.3.3441_12.peg

7. Pyridoxine Kinase, EC 2.7.1.35
   ATP + Pyridoxine => ADP + H+ + Pyridoxine 5-phosphate  (cytosol)
   Genes: g.25856.CDS.3474